Organism: Plasmodium relictum. Proteins placed by automatic annotation (unreviewed entries).

Sub-pathway: 5-aminolevulinate from glycine
Step 1 of 1: 5-aminolevulinate synthase (EC 2.3.1.37). Genes: ALAS (PRELSG_1461100, A0A1J1HBP4)
  succinyl-CoA + glycine + H(+) = 5-aminolevulinate + CO2 + CoA [RHEA:12921]

Sub-pathway: coproporphyrinogen-III from 5-aminolevulinate
Step 1 of 4: porphobilinogen synthase (EC 4.2.1.24). Genes: PBGS (PRELSG_1240800, A0A1J1H9A9)
  2 5-aminolevulinate = porphobilinogen + 2 H2O + H(+) [RHEA:24064]
Step 3 of 4: uroporphyrinogen-III synthase (EC 4.2.1.75). Genes: PRELSG_1462700 (A0A1J1HBR3)
  hydroxymethylbilane = uroporphyrinogen III + H2O [RHEA:18965]
Step 4 of 4: uroporphyrinogen decarboxylase (EC 4.1.1.37). Genes: UROD (PRELSG_1141000, A0A1J1H8U0)
  uroporphyrinogen III + 4 H(+) = coproporphyrinogen III + 4 CO2 [RHEA:19865]

Sub-pathway: protoporphyrin-IX from protoporphyrinogen-IX
Step 1 of 1: protoporphyrinogen oxidase (EC 1.3.3.4). Genes: PPO (PRELSG_0611700, A0A1J1H346)
  protoporphyrinogen IX + 3 O2 = protoporphyrin IX + 3 H2O2 [RHEA:25576]

Not placed at a step:
Other members. Genes: CPO (PRELSG_0939800, A0A1J1H9M6)

Pathway: protoporphyrin-IX biosynthesis (porphyrin-containing compound metabolism) in Plasmodium relictum.
